# Vesicle trafficking > post-Golgi trafficking > target membrane fusion > membrane fusion complexes > Qb-type SNARE components > Sec20-group component

Organism: Phyllostachys edulis
Source: MapMan bin assignment (PLAZA 5.0)

Genes assigned to this bin (2):
- PH02Gene45245
- PH02Gene28530

Identifier: 22.3.5.1.2.5
Parent bin: Vesicle trafficking > post-Golgi trafficking > target membrane fusion > membrane fusion complexes > Qb-type SNARE components
